# Protein export - Coprobacter secundus subsp. similis
KEGG pathway copr03060
Organism: Coprobacter secundus subsp. similis (Prokaryotes > Bacteria > Bacteroidota > Coprobacter)
Genes are placed on KEGG's reference pathway by orthology. The organism may not use every step.
Class: Genetic Information Processing > Folding, sorting and degradation

The protein export is the active transport of proteins from the cytoplasm to the exterior of the cell, or to the periplasmic compartment in Gram-negative bacteria. The sec dependent pathway is the general protein export system that transports newly synthesized proteins into or across the cell membrane. The translocation channel is formed from a conserved trimeric membrane protein complex, called the Sec61/SecY complex. The twin-arginine translocation (Tat) pathway is another protein transport system that transports folded proteins in bacteria, archaea, and chloroplasts. Many Tat systems comprise three functionally different membrane proteins, TatA, TatB, and TatC, but TatA and TatE seem to have overlapping functions, with TatA having by far the more important role.

## Genes
- secY (Cop2CBH44_20860): protein translocase subunit SecY [K03076]
- Cop2CBH44_27380: preprotein translocase subunit SecG [K03075]
- Cop2CBH44_23710: protein translocase subunit SecDF [K12257]
- Cop2CBH44_08060: preprotein translocase subunit YajC [K03210]
- yidC (Cop2CBH44_28490): membrane protein insertase YidC [K03217]
- secA (Cop2CBH44_26960): protein translocase subunit SecA [K03070; EC 7.4.2.8]
- ffh (Cop2CBH44_30770): signal recognition particle protein [K03106; EC 3.6.5.4]
- ftsY (Cop2CBH44_15680): signal recognition particle receptor FtsY [K03110]
- tatA (Cop2CBH44_16730): Sec-independent protein translocase protein TatA [K03116]
- tatC (Cop2CBH44_16710): Sec-independent protein translocase protein TatC [K03118]
- Cop2CBH44_22530: signal peptidase I [K03100; EC 3.4.21.89]
- Cop2CBH44_22540: hypothetical protein [K03100; EC 3.4.21.89]
- lspA (Cop2CBH44_09010): lipoprotein signal peptidase [K03101; EC 3.4.23.36]
